UMP biosynthesis via de novo pathway in Paludisphaera borealis

Class: Pyrimidine metabolism. Proteins placed by automatic annotation (unreviewed entries).

Sub-pathway: (S)-dihydroorotate from bicarbonate
Step 1 of 3: carbamoyl-phosphate synthase (glutamine-hydrolyzing) (EC 6.3.5.5); glutaminase (EC 3.5.1.2). Genes: carA (BSF38_01496, A0A1U7CM59)
  hydrogencarbonate + L-glutamine + 2 ATP + H2O = carbamoyl phosphate + L-glutamate + 2 ADP + phosphate + 2 H(+) [RHEA:18633]
  L-glutamine + H2O = L-glutamate + NH4(+) [RHEA:15889]
Step 2 of 3: aspartate carbamoyltransferase (EC 2.1.3.2). Genes: pyrB (BSF38_04571, A0A1U7CVV6)
  carbamoyl phosphate + L-aspartate = N-carbamoyl-L-aspartate + phosphate + H(+) [RHEA:20013]
Step 3 of 3: dihydroorotase (EC 3.5.2.3). Genes: pyrC (BSF38_04572, A0A1U7CVP5)
  (S)-dihydroorotate + H2O = N-carbamoyl-L-aspartate + H(+) [RHEA:24296]

Sub-pathway: UMP from orotate
Step 1 of 2: orotate phosphoribosyltransferase (EC 2.4.2.10). Genes: pyrE_1 (BSF38_02402, A0A1U7CPN8)
  orotidine 5'-phosphate + diphosphate = orotate + 5-phospho-alpha-D-ribose 1-diphosphate [RHEA:10380]
Step 2 of 2: orotidine-5'-phosphate decarboxylase (EC 4.1.1.23). Genes: pyrF (BSF38_01563, A0A1U7CMD5)
  orotidine 5'-phosphate + H(+) = UMP + CO2 [RHEA:11596]

Not placed at a step:
Member. Genes: pyrD (BSF38_02776, A0A1U7CQP7)
  (S)-dihydroorotate + A = orotate + AH2 [RHEA:18073]
